Pathway: Porphyrin metabolism - Aquipluma nitroreducens
KEGG pathway anf00860
Organism: Aquipluma nitroreducens (Prokaryotes > Bacteria > Bacteroidota > Aquipluma)
Derived from the reference map by orthology, which does not show that the pathway is active here.
Class: Metabolism > Metabolism of cofactors and vitamins

Porphyrins are a group of chemical compounds with the backbone ring structure consisting of four linked pyrrole units. Metal complexes of porphyrins, as well as those of corrinoids with the one-carbon shorter ring structure, play important biological roles. They include iron-containing heme, magnesium-containing chlorophyll, nickel-containing coenzyme F430 and cobalt-containing cobamide (such as vitamin B12 coenzyme) as shown in this map.

Heme biosynthesis, plants and bacteria, glutamate => heme (module M00121, complete in this genome):
1. L-Glutamate => L-Glutamyl-tRNA(Glu). tRNA(Glu) + L-Glutamate + ATP <=> L-Glutamyl-tRNA(Glu) + Diphosphate + AMP (R05578, EC 6.1.1.17). Catalysed by glutamyl-tRNA synthetase: AQPE_1402.
2. L-Glutamyl-tRNA(Glu) => (S)-4-Amino-5-oxopentanoate. L-Glutamyl-tRNA(Glu) + NADPH + H+ <=> (S)-4-Amino-5-oxopentanoate + tRNA(Glu) + NADP+ (R04109, EC 1.2.1.70). Catalysed by glutamyl-tRNA reductase: AQPE_3927.
3. (S)-4-Amino-5-oxopentanoate => 5-Aminolevulinate. 5-Aminolevulinate <=> (S)-4-Amino-5-oxopentanoate (R02272, EC 5.4.3.8). Catalysed by glutamate-1-semialdehyde 2,1-aminomutase: AQPE_3923.
4. 5-Aminolevulinate => Porphobilinogen. 2 5-Aminolevulinate <=> Porphobilinogen + 2 H2O (R00036, EC 4.2.1.24). Catalysed by porphobilinogen synthase: AQPE_3924.
5. Porphobilinogen => Hydroxymethylbilane. 4 Porphobilinogen + H2O <=> Hydroxymethylbilane + 4 Ammonia (R00084, EC 2.5.1.61). Catalysed by hydroxymethylbilane synthase: AQPE_3926.
6. Hydroxymethylbilane => Uroporphyrinogen III. Hydroxymethylbilane <=> Uroporphyrinogen III + H2O (R03165, EC 4.2.1.75). Catalysed by uroporphyrinogen-III synthase: AQPE_0017, AQPE_2321, AQPE_3925.
7. Uroporphyrinogen III => Coproporphyrinogen III. Uroporphyrinogen III <=> Coproporphyrinogen III + 4 CO2 (R03197, EC 4.1.1.37). Catalysed by uroporphyrinogen decarboxylase: AQPE_3921.
8. Coproporphyrinogen III => Protoporphyrinogen IX. Coproporphyrinogen III + Oxygen <=> Protoporphyrinogen IX + 2 CO2 + 2 H2O (R03220, EC 1.3.3.3). Catalysed by coproporphyrinogen III oxidase: AQPE_3918. Alternatively: Coproporphyrinogen III + 2 S-Adenosyl-L-methionine <=> Protoporphyrinogen IX + 2 CO2 + 2 L-Methionine + 2 5'-Deoxyadenosine (R06895, EC 1.3.98.3). Catalysed by oxygen-independent coproporphyrinogen III oxidase: AQPE_3920.
9. Protoporphyrinogen IX => Protoporphyrin. Protoporphyrinogen IX + 3 Oxygen <=> Protoporphyrin + 3 Hydrogen peroxide (R03222, EC 1.3.3.4). Catalysed by protoporphyrinogen/coproporphyrinogen III oxidase: AQPE_3919.
10. Protoporphyrin => Heme. Protoporphyrin + Fe2+ <=> Heme + 2 H+ (R00310, EC 4.98.1.1). Catalysed by protoporphyrin/coproporphyrin ferrochelatase: AQPE_0794.

Cobalamin biosynthesis, cobyrinate a,c-diamide => cobalamin (module M00122, complete in this genome):
1. Cob(II)yrinate a,c diamide => Adenosyl cobyrinate a,c diamide. 2 ATP + 2 Cob(II)yrinate a,c diamide + [Reduced NADPH---hemoprotein reductase] <=> 2 Triphosphate + 2 Adenosyl cobyrinate a,c diamide + [Oxidized NADPH---hemoprotein reductase] (R12184, EC 2.5.1.17). Catalysed by cob(I)alamin adenosyltransferase: AQPE_3714; cob(I)alamin adenosyltransferase: AQPE_2467.
2. Adenosyl cobyrinate a,c diamide => Adenosyl cobyrinate hexaamide. Adenosyl cobyrinate a,c diamide + 4 L-Glutamine + 4 ATP + 4 H2O <=> Adenosyl cobyrinate hexaamide + 4 L-Glutamate + 4 Orthophosphate + 4 ADP (R05225, EC 6.3.5.10). Catalysed by adenosylcobyric acid synthase: AQPE_2464.
3. Adenosyl cobyrinate hexaamide => Adenosyl cobinamide. ATP + Adenosyl cobyrinate hexaamide + (R)-1-Aminopropan-2-ol <=> ADP + Orthophosphate + Adenosyl cobinamide (R07302, EC 6.3.1.10). Catalysed by adenosylcobinamide-phosphate synthase: AQPE_2457.
4. Adenosyl cobinamide => Adenosyl cobinamide phosphate. Adenosyl cobinamide + ATP <=> Adenosyl cobinamide phosphate + ADP (R05221, EC 2.7.1.156). Catalysed by adenosylcobinamide kinase / adenosylcobinamide-phosphate guanylyltransferase: AQPE_2460. Alternatively: Adenosyl cobinamide + GTP <=> Adenosyl cobinamide phosphate + GDP (R06558, EC 2.7.1.156). Catalysed by adenosylcobinamide kinase / adenosylcobinamide-phosphate guanylyltransferase: AQPE_2460.
- Alternative to steps 3-4: Adenosyl cobyrinate hexaamide => Adenosyl cobinamide phosphate. Adenosyl cobyrinate hexaamide + D-1-Aminopropan-2-ol O-phosphate + ATP <=> Adenosyl cobinamide phosphate + ADP + Orthophosphate (R06529, EC 6.3.1.10). Catalysed by adenosylcobinamide-phosphate synthase: AQPE_2457.
5. Adenosyl cobinamide phosphate => Adenosine-GDP-cobinamide. Adenosyl cobinamide phosphate + GTP <=> Adenosine-GDP-cobinamide + Diphosphate (R05222, EC 2.7.7.62). Catalysed by adenosylcobinamide kinase / adenosylcobinamide-phosphate guanylyltransferase: AQPE_2460.
6. New starting compound: Dimethylbenzimidazole => N1-(5-Phospho-alpha-D-ribosyl)-5,6-dimethylbenzimidazole. Nicotinate D-ribonucleotide + Dimethylbenzimidazole <=> Nicotinate + N1-(5-Phospho-alpha-D-ribosyl)-5,6-dimethylbenzimidazole + H+ (R04148, EC 2.4.2.21). Catalysed by nicotinate-nucleotide--dimethylbenzimidazole phosphoribosyltransferase: AQPE_2461.
7. N1-(5-Phospho-alpha-D-ribosyl)-5,6-dimethylbenzimidazole => alpha-Ribazole. N1-(5-Phospho-alpha-D-ribosyl)-5,6-dimethylbenzimidazole + H2O <=> alpha-Ribazole + Orthophosphate (R04594, EC 3.1.3.73). Catalysed by alpha-ribazole phosphatase: AQPE_2463.
8. Adenosine-GDP-cobinamide + alpha-Ribazole => Cobamide coenzyme. Cobamide coenzyme + GMP <=> Adenosine-GDP-cobinamide + alpha-Ribazole (R05223, EC 2.7.8.26). Catalysed by adenosylcobinamide-GDP ribazoletransferase: AQPE_2462.

Heme biosynthesis, bacteria, glutamyl-tRNA => coproporphyrin III => heme (module M00926, partly present):
1. L-Glutamyl-tRNA(Glu) => (S)-4-Amino-5-oxopentanoate. Reaction R04109 (AQPE_3927), as in step 2 of module M00121.
2. (S)-4-Amino-5-oxopentanoate => 5-Aminolevulinate. Reaction R02272 (AQPE_3923), as in step 3 of module M00121.
3. 5-Aminolevulinate => Porphobilinogen. Reaction R00036 (AQPE_3924), as in step 4 of module M00121.
4. Porphobilinogen => Hydroxymethylbilane. Reaction R00084 (AQPE_3926), as in step 5 of module M00121.
5. Hydroxymethylbilane => Uroporphyrinogen III. Reaction R03165 (AQPE_0017, AQPE_2321, AQPE_3925), as in step 6 of module M00121.
6. Uroporphyrinogen III => Coproporphyrinogen III. Reaction R03197 (AQPE_3921), as in step 7 of module M00121.
7. Coproporphyrinogen III => Coproporphyrin III. Coproporphyrinogen III + 3 Oxygen <=> Coproporphyrin III + 3 Hydrogen peroxide (R04178, EC 1.3.3.15). Catalysed by protoporphyrinogen/coproporphyrinogen III oxidase: AQPE_3919.
8. Coproporphyrin III => Fe-coproporphyrin III. Fe-coproporphyrin III + 2 H+ <=> Coproporphyrin III + Fe2+ (R11329, EC 4.99.1.9). Catalysed by protoporphyrin/coproporphyrin ferrochelatase: AQPE_0794.
9. Fe-coproporphyrin III => Heme. Reaction R11522. No gene is listed for this step.

Siroheme biosynthesis, glutamyl-tRNA => siroheme (module M00846, partly present):
1. L-Glutamyl-tRNA(Glu) => (S)-4-Amino-5-oxopentanoate. Reaction R04109 (AQPE_3927), as in step 2 of module M00121.
2. (S)-4-Amino-5-oxopentanoate => 5-Aminolevulinate. Reaction R02272 (AQPE_3923), as in step 3 of module M00121.
3. 5-Aminolevulinate => Porphobilinogen. Reaction R00036 (AQPE_3924), as in step 4 of module M00121.
4. Porphobilinogen => Hydroxymethylbilane. Reaction R00084 (AQPE_3926), as in step 5 of module M00121.
5. Hydroxymethylbilane => Uroporphyrinogen III. Reaction R03165 (AQPE_0017, AQPE_2321, AQPE_3925), as in step 6 of module M00121.
6. Uroporphyrinogen III => Precorrin 2. 2 S-Adenosyl-L-methionine + Uroporphyrinogen III <=> 2 S-Adenosyl-L-homocysteine + Precorrin 2 (R03194, EC 2.1.1.107). Catalysed by uroporphyrin-III C-methyltransferase: AQPE_0015, AQPE_4062.
7. Precorrin 2 => Sirohydrochlorin. Precorrin 2 + NAD+ <=> Sirohydrochlorin + NADH + H+ (R03947, EC 1.3.1.76). Catalysed by precorrin-2 dehydrogenase: AQPE_0020.
8. Sirohydrochlorin => Siroheme. Reaction R02864. No gene is listed for this step.

Further reactions:
- Cob(I)yrinate a,c diamide => Adenosyl cobyrinate a,c diamide. Cob(I)yrinate a,c diamide + ATP <=> Adenosyl cobyrinate a,c diamide + Triphosphate (R05220, EC 2.5.1.17). Catalysed by cob(I)alamin adenosyltransferase: AQPE_3714; cob(I)alamin adenosyltransferase: AQPE_2467.
- Uroporphyrinogen I => Coproporphyrinogen I. Uroporphyrinogen I <=> Coproporphyrinogen I + 4 CO2 (R04972, EC 4.1.1.37). Catalysed by uroporphyrinogen decarboxylase: AQPE_3921.
- Bilirubin beta-diglucuronide => D-Urobilinogen. Bilirubin beta-diglucuronide + 2 H2O + 3 Reduced acceptor <=> D-Urobilinogen + 2 D-Glucuronate + 3 Acceptor (R04979, EC 3.2.1.31). Catalysed by beta-glucuronidase: AQPE_1701.
- Heme => Heme O. Heme + H2O + trans,trans-Farnesyl diphosphate <=> Heme O + Diphosphate (R07411, EC 2.5.1.141). Catalysed by heme o synthase: AQPE_0085.
- Cob(I)alamin => Cobamide coenzyme. ATP + Cob(I)alamin <=> Triphosphate + Cobamide coenzyme (R01492, EC 2.5.1.17). Catalysed by cob(I)alamin adenosyltransferase: AQPE_3714; cob(I)alamin adenosyltransferase: AQPE_2467.
- L-Threonine O-3-phosphate => D-1-Aminopropan-2-ol O-phosphate. L-Threonine O-3-phosphate <=> D-1-Aminopropan-2-ol O-phosphate + CO2 (R06530, EC 4.1.1.81). Catalysed by threonine-phosphate decarboxylase: AQPE_2456.
- Cobinamide => Adenosyl cobinamide. ATP + Cobinamide <=> Triphosphate + Adenosyl cobinamide (R07268, EC 2.5.1.17). Catalysed by cob(I)alamin adenosyltransferase: AQPE_3714; cob(I)alamin adenosyltransferase: AQPE_2467.

Modules complete in this genome:
- Heme biosynthesis, plants and bacteria, glutamate => heme (M00121)
- Cobalamin biosynthesis, cobyrinate a,c-diamide => cobalamin (M00122)
